One subsystem of EMBL GEMs Clostridium cellulosi, a genome-scale metabolic model of Clostridium cellulosi: 3 reactions and 3 genes.
The model file names no subsystems; reactions are grouped by the subsystem or pathway that their identifiers have in BiGG, VMH, KEGG or MetaCyc, so a group may be only a fragment of its pathway.

1. Murein D,D-endopeptidase (murein4px4p) (periplasm)
   H2O + Two disacharide linked murein units, tetrapeptide corsslinked tetrapeptide (A2pm->D-ala) (middle of chain) -> Two linked disacharide tetrapeptide murein units (uncrosslinked, middle of chain)  (periplasm)

2. Murein lytic transglycosylase (murein4p4p) (periplasm)
   Two linked disacharide tetrapeptide murein units (uncrosslinked, middle of chain) -> 2 N-Acetyl-D-glucosamine(anhydrous)N-Acetylmuramyl-tetrapeptide  (periplasm)
   Genes: WP_045085744.1 or WP_052659820.1

3. N-Acetyl-D-glucosamine(anhydrous)N-Acetylmuramyl-tetrapeptide amidase (periplasm)
   N-Acetyl-D-glucosamine(anhydrous)N-Acetylmuramyl-tetrapeptide + H2O -> L-alanine-D-glutamate-meso-2,6-diaminoheptanedioate-D-alanine + N-Acetyl-D-glucosamine(anhydrous)N-Acetylmuramic acid  (periplasm)
   Genes: WP_034836624.1

Genes: WP_034836624.1, WP_045085744.1, WP_052659820.1

Subsystem: Murein Recycling